L-cysteine biosynthesis in Cyanoderma ruficeps

Class: Amino-acid biosynthesis. Proteins placed by automatic annotation (unreviewed entries).

Sub-pathway: L-cysteine from L-homocysteine and L-serine
Step 1 of 2: cystathionine beta-synthase (EC 4.2.1.22). Genes: ENSCRFG00000007090.1 (A0A8C3QPE6), ENSCRFG00000007120.1 (A0A8C3QXF3)
  L-homocysteine + L-serine = L,L-cystathionine + H2O [RHEA:10112]
Step 2 of 2: cystathionine gamma-lyase (EC 4.4.1.1); homocysteine desulfhydrase (EC 4.4.1.2). Genes: ENSCRFG00000007286.1 (A0A8C3QUC2)
  L,L-cystathionine + H2O = 2-oxobutanoate + L-cysteine + NH4(+) [RHEA:14005]
  L-homocysteine + H2O = 2-oxobutanoate + hydrogen sulfide + NH4(+) + H(+) [RHEA:14501]
  L-cysteine + H2O = hydrogen sulfide + pyruvate + NH4(+) + H(+) [RHEA:24931]
  L-homoserine = 2-oxobutanoate + NH4(+) [RHEA:24923]
  L-selenocystathionine + H2O = L-selenocysteine + 2-oxobutanoate + NH4(+) [RHEA:31151]
Step 2 of 2: cystathionine gamma-lyase (EC 4.4.1.1); homocysteine desulfhydrase (EC 4.4.1.2). Genes: ENSCRFG00000007286.1 (A0A8C3XCW9)
  L,L-cystathionine + H2O = 2-oxobutanoate + L-cysteine + NH4(+) [RHEA:14005]
  L-cysteine + H2O = hydrogen sulfide + pyruvate + NH4(+) + H(+) [RHEA:24931]
  L-homocysteine + H2O = 2-oxobutanoate + hydrogen sulfide + NH4(+) + H(+) [RHEA:14501]
  L-homoserine = 2-oxobutanoate + NH4(+) [RHEA:24923]
  L-selenocystathionine + H2O = L-selenocysteine + 2-oxobutanoate + NH4(+) [RHEA:31151]
Step 2 of 2: cystathionine gamma-lyase (EC 4.4.1.1); homocysteine desulfhydrase (EC 4.4.1.2). Genes: ENSCRFG00000007286.1 (A0A8C3QUQ8)
  L,L-cystathionine + H2O = 2-oxobutanoate + L-cysteine + NH4(+) [RHEA:14005]
  L-cysteine + H2O = hydrogen sulfide + pyruvate + NH4(+) + H(+) [RHEA:24931]
  L-homoserine = 2-oxobutanoate + NH4(+) [RHEA:24923]
  L-homocysteine + H2O = 2-oxobutanoate + hydrogen sulfide + NH4(+) + H(+) [RHEA:14501]
  L-selenocystathionine + H2O = L-selenocysteine + 2-oxobutanoate + NH4(+) [RHEA:31151]
